Gluconeogenesis in Dermatobacter hominis Kera-3

Genome GCF_020715685.1 (Actinomycetota); 3 of 6 orthologous groups present.

- PpsA, Phosphoenolpyruvate synthase/pyruvate phosphate dikinase (COG0574; EC 2.7.9.1;EC 2.7.9.2): LH044_RS07350 (WP_227759150.1, 368 aa)
  pyruvate + phosphate + ATP = phosphoenolpyruvate + AMP + diphosphate + H(+); pyruvate + ATP + H2O = phosphoenolpyruvate + AMP + phosphate + 2 H(+)
- PckG, Phosphoenolpyruvate carboxykinase, GTP-dependent (COG1274; EC 4.1.1.32): LH044_RS05060 (WP_227758708.1, 595 aa)
  oxaloacetate + GTP = phosphoenolpyruvate + GDP + CO2
- SuhB, Archaeal fructose-1,6-bisphosphatase (COG0483; EC 3.1.3.11): LH044_RS00080 (WP_227757758.1, 282 aa), LH044_RS13405 (WP_227756090.1, 269 aa), LH044_RS21190 (WP_227757625.1, 265 aa)
  beta-D-fructose 1,6-bisphosphate + H2O = beta-D-fructose 6-phosphate + phosphate
Not found in this genome: PckA (COG1866), Fbp (COG0158), FbpC (COG3855)
